Carbon fixation pathways in prokaryotes - Enterobacter chengduensis
KEGG pathway echg00720
Organism: Enterobacter chengduensis (Prokaryotes > Bacteria > Enterobacteria > Enterobacter)
Derived from the reference map by orthology, which does not show that the pathway is active here.
Class: Metabolism > Energy metabolism

[Phosphate acetyltransferase-acetate kinase pathway, acetyl-CoA => acetate (module M00579, complete in this genome)]
Step 1: Acetyl-CoA <=> Acetyl phosphate. Acetyl-CoA + Orthophosphate <=> CoA + Acetyl phosphate (R00230, EC 2.3.1.8). Catalysed by phosphate acetyltransferase: FY206_17205.
Step 2: Acetyl phosphate <=> Acetate. ATP + Acetate <=> ADP + Acetyl phosphate (R00315, EC 2.7.2.1). Catalysed by acetate kinase: FY206_17200.

[Reductive citrate cycle (Arnon-Buchanan cycle) (module M00173, partly present)]
Step 1: Acetyl-CoA => Pyruvate. 2 Reduced ferredoxin + Acetyl-CoA + CO2 + 2 H+ <=> 2 Oxidized ferredoxin + Pyruvate + CoA (R01196, EC 1.2.7.1). Catalysed by pyruvate-ferredoxin/flavodoxin oxidoreductase: nifJ (FY206_13295). Alternatively: Pyruvate + CoA + Oxidized flavodoxin <=> Acetyl-CoA + CO2 + Reduced flavodoxin (R10866, EC 1.2.8.1). Catalysed by pyruvate-ferredoxin/flavodoxin oxidoreductase: nifJ.
Step 2: Pyruvate => Phosphoenolpyruvate. ATP + Pyruvate + H2O <=> AMP + Phosphoenolpyruvate + Orthophosphate (R00199, EC 2.7.9.2). Catalysed by pyruvate, water dikinase: ppsA (FY206_10660).
Step 3: Phosphoenolpyruvate => Oxaloacetate. Orthophosphate + Oxaloacetate <=> H2O + Phosphoenolpyruvate + CO2 (R00345, EC 4.1.1.31). Catalysed by phosphoenolpyruvate carboxylase: FY206_23865.
Step 4: Oxaloacetate => (S)-Malate. (S)-Malate + NAD+ <=> Oxaloacetate + NADH + H+ (R00342, EC 1.1.1.37). Catalysed by malate dehydrogenase: mdh (FY206_22045).
Step 5: (S)-Malate <=> Fumarate. (S)-Malate <=> Fumarate + H2O (R01082, EC 4.2.1.2). Catalysed by fumarate hydratase D: fumD (FY206_10845); fumarate hydratase, class I: FY206_11215, FY206_15780; fumarate hydratase, class II: fumC (FY206_11220).
Step 6: Fumarate <=> Succinate. Quinone + Succinate <=> Hydroquinone + Fumarate (R02164, EC 1.3.5.1). Catalysed by succinate dehydrogenase flavoprotein subunit: sdhA (FY206_07670); succinate dehydrogenase iron-sulfur subunit: FY206_07675; succinate dehydrogenase cytochrome b subunit: sdhC (FY206_07660); succinate dehydrogenase membrane anchor subunit: sdhD (FY206_07665); succinate dehydrogenase flavoprotein subunit: frdA (FY206_02520); succinate dehydrogenase iron-sulfur subunit: FY206_02515; succinate dehydrogenase subunit C: frdC (FY206_02510); succinate dehydrogenase subunit D: frdD (FY206_02505). Alternatively: Succinate + NAD+ <=> Fumarate + NADH + H+ (R00402, EC 1.3.1.6). Catalysed by fumarate reductase (NADH): FY206_15770.
Step 7: Succinate => Succinyl-CoA. ATP + Succinate + CoA <=> ADP + Orthophosphate + Succinyl-CoA (R00405, EC 6.2.1.5). Catalysed by succinyl-CoA synthetase alpha subunit: sucD (FY206_07695); succinyl-CoA synthetase beta subunit: sucC (FY206_07690).
Step 8: Succinyl-CoA => 2-Oxoglutarate. Reaction R01197. No gene is listed for this step.
Step 9: 2-Oxoglutarate => Isocitrate. Isocitrate + NADP+ <=> 2-Oxoglutarate + CO2 + NADPH + H+ (R00267, EC 1.1.1.42). Catalysed by isocitrate dehydrogenase: FY206_10195.
Step 10: Isocitrate => cis-Aconitate. Isocitrate <=> cis-Aconitate + H2O (R01900, EC 4.2.1.3). Catalysed by aconitate hydratase 2 / 2-methylisocitrate dehydratase: acnB (FY206_04450); aconitate hydratase A / 2-methylisocitrate dehydratase: acnA (FY206_13645).
Step 11: cis-Aconitate => Citrate. Citrate <=> cis-Aconitate + H2O (R01325, EC 4.2.1.3). Catalysed by aconitate hydratase 2 / 2-methylisocitrate dehydratase: acnB; aconitate hydratase A / 2-methylisocitrate dehydratase: acnA.
Step 12: Citrate => (3S)-Citryl-CoA. Reaction R01322. No gene is listed for this step.
Step 13: (3S)-Citryl-CoA => Oxaloacetate + Acetyl-CoA. Reaction R00354. No gene is listed for this step.

[Further reactions]
Acetyl-CoA => Malonyl-CoA. ATP + Acetyl-CoA + HCO3- <=> ADP + Orthophosphate + Malonyl-CoA (R00742, EC 6.4.1.2). Catalysed by acetyl-CoA carboxylase, biotin carboxylase subunit: accC (FY206_22165); acetyl-CoA carboxylase carboxyl transferase subunit alpha: accA (FY206_04820); acetyl-CoA carboxylase carboxyl transferase subunit beta: accD (FY206_17325); acetyl-CoA carboxylase biotin carboxyl carrier protein: accB (FY206_22160).
Acetoacetyl-CoA => Acetyl-CoA. 2 Acetyl-CoA <=> CoA + Acetoacetyl-CoA (R00238, EC 2.3.1.9). Catalysed by acetyl-CoA C-acetyltransferase: FY206_19910.
CO2 => Formate. CO2 + Hydrogen <=> Formate (R12754, EC 1.17.98.5). Catalysed by formate dehydrogenase (hydrogenase) / hydrogen-dependent carbon dioxide reductase: FY206_01730, FY206_10745.
10-Formyltetrahydrofolate => 5,10-Methenyltetrahydrofolate. 5,10-Methenyltetrahydrofolate + H2O <=> 10-Formyltetrahydrofolate + H+ (R01655, EC 3.5.4.9). Catalysed by methylenetetrahydrofolate dehydrogenase (NADP+) / methenyltetrahydrofolate cyclohydrolase: folD (FY206_06685).
5,10-Methenyltetrahydrofolate => 5,10-Methylenetetrahydrofolate. 5,10-Methylenetetrahydrofolate + NADP+ <=> 5,10-Methenyltetrahydrofolate + NADPH (R01220, EC 1.5.1.5). Catalysed by methylenetetrahydrofolate dehydrogenase (NADP+) / methenyltetrahydrofolate cyclohydrolase: folD.
5,10-Methylenetetrahydrofolate => 5-Methyltetrahydrofolate. 5-Methyltetrahydrofolate + NAD+ <=> 5,10-Methylenetetrahydrofolate + NADH + H+ (R07168, EC 1.5.1.54). Catalysed by methylenetetrahydrofolate reductase (NADH): metF (FY206_23920).
Acetate => Acetyl-CoA. ATP + Acetate + CoA <=> AMP + Diphosphate + Acetyl-CoA (R00235, EC 6.2.1.1). Catalysed by acetyl-CoA synthetase: acs (FY206_01705).

[Modules complete in this genome]
Phosphate acetyltransferase-acetate kinase pathway, acetyl-CoA => acetate (M00579)
